Lipoprotein biosynthesis (diacylglyceryl transfer) in Caballeronia novacaledonica

Class: Protein modification. Proteins placed by automatic annotation (unreviewed entries).

Member: phosphatidylglycerol--prolipoprotein diacylglyceryl transferase (EC 2.5.1.145). Genes: lgt (NOV72_05268, A0A2U3ID58)
  L-cysteinyl-[prolipoprotein] + a 1,2-diacyl-sn-glycero-3-phospho-(1'-sn-glycerol) = an S-1,2-diacyl-sn-glyceryl-L-cysteinyl-[prolipoprotein] + sn-glycerol 1-phosphate + H(+) [RHEA:56712]
